Novobiocin biosynthesis in Amphimedon queenslandica
Subsystem of Path2Models BMID000000142200, a genome-scale metabolic model of Amphimedon queenslandica. It holds 1 reaction and 5 genes.
The model assigns no subsystems; reactions are grouped by the KEGG pathway of their KEGG reaction, so a group may be only a fragment of its pathway. Arrows are two-way because the pipeline did not curate directions.

- 2-oxoglutarate + L-tyrosine zwitterion <=> 3-(4-hydroxyphenyl)pyruvate + L-glutamate in the intracellular. L-tyrosine:2-oxoglutarate aminotransferase (EC 2.6.1.1, 2.6.1.5, 2.6.1.57, 2.6.1.9), encoded by LOC100635686 or LOC100631884 or LOC100637855 or LOC100642104 or 100637807.